1544413.3 (emmamglass/ProbioticsAndWomensHealth): Peptidoglycan biosynthesis
Organism: Corynebacterium lowii
6 reactions and 8 genes.
The model file names no subsystems; reactions are grouped by the subsystem or pathway that their identifiers have in BiGG, VMH, KEGG or MetaCyc, so a group may be only a fragment of its pathway.
The model names genes by KEGG entries, such as cted:CTEST_08945. These are probably homologs, not this organism's own genes.

reaction | equation | compartment | EC | gene rule | PMID
rxn03140_c: Udp-N-Acetylmuramoyl-L-Alanyl-D-Glutamyl-L-Lysine:Alanyl-D-Alanine Ligase (Adp-Forming) | UDP-N-acetylmuramoyl-L-alanyl-D-glutamyl-L-lysine + ATP + Ala-Ala <=> UDP-N-acetylmuramoyl-L-alanyl-D-glutamyl-L-lysyl-D-alanyl-D-alanine + ADP + Phosphate + H+ | cytosol | 6.3.2.10 | cted:CTEST_08945 or net:Neut_0908 or hmo:HM1_1592 | -
rxn03901_c: Undecaprenyl-diphosphate phosphohydrolase | Bactoprenyl diphosphate + H2O => Undecaprenylphosphate + Phosphate + 2 H+ | cytosol | 3.6.1.27 | cstr:CBE89_07265 or rge:RGE_24940 | -
rxn03903_c: Udpmurac(Oyl-L-Ala-D-Gamma-Glu-L-Lys-D-Ala-D-Ala):Undecaprenyl-Phosphate Phospho-N-Acetylmuramoyl-Pentapeptide-Transferase | UDPMurAc(oyl-L-Ala-D-gamma-Glu-L-Lys-D-Ala-D-Ala) + Undecaprenylphosphate <=> MurAc(oyl-L-Ala-D-gamma-Glu-L-Lys-D-Ala-D-Ala)-diphospho- undecaprenol + UMP | cytosol | 2.7.8.13 | chn:A605_09475 | -
rxn03904_c: Udp-N-Acetylmuramoyl-L-Alanyl-Gamma-D-Glutamyl-Meso-2,6-Diaminopimeloyl-D-Alanyl-D-Alanine:Undecaprenyl-Phosphate Phospho-N-Acetylmuramoyl-Pentapeptide-Transferase | Undecaprenylphosphate + UDP-N-acetylmuramoyl-L-alanyl-D-glutamyl-6-carboxy-L-lysyl-D-alanyl- D-alanine <=> UMP + Undecaprenyl-diphospho-N-acetylmuramoyl-L-alanyl-D-glutamyl-meso-2-6-diaminopimeloyl-D-alanyl-D-alanine | cytosol | 2.7.8.13 | chn:A605_09475 | -
rxn03408_c: Udp-N-Acetyl-D-Glucosamine:Undecaprenyl-Diphospho-N-Acetylmuramoyl-L-Alanyl-Gamma-D-Glutamyl-Meso-2,6-Diaminopimeloyl-D-Alanyl-D-Alanine 4-Beta-N-Acetylglucosaminlytransferase | Undecaprenyl-diphospho-N-acetylmuramoyl-L-alanyl-D-glutamyl-meso-2-6-diaminopimeloyl-D-alanyl-D-alanine + UDP-N-acetylglucosamine <=> Undecaprenyl-diphospho-N-acetylmuramoyl--N-acetylglucosamine-L-ala-D-glu-meso-2-6-diaminopimeloyl-D-ala-D-ala + UDP | cytosol | 2.4.1.227 | lxy:O159_16300 or cfk:CFRA_08080 | -
rxn03933_c: Udp-N-Acetyl-D-Glucosamine:N-Acetyl-Alpha-D-Muramyl(Oyl-L-Ala-Gamma-D-Glu-L-Lys-D-Ala-D-Ala)-Diphosphoundecaprenol 4-Beta-N-Acetylglucosaminlytransferase | MurAc(oyl-L-Ala-D-gamma-Glu-L-Lys-D-Ala-D-Ala)-diphospho- undecaprenol + UDP-N-acetylglucosamine <=> Undecaprenyl-diphospho-N-acetylmuramoyl-(N-acetylglucosamine)-L-alanyl-gamma-D-glutamyl-L-lysyl-D-alanyl-D-alanine + UDP | cytosol | 2.4.1.227 | lxy:O159_16300 or cfk:CFRA_08080 | -